Organism: Quercus lobata
Source: MapMan bin assignment (PLAZA 5.0)

Catalytic component CDKA (2):
LOC115964733 LOC115968315

Catalytic component CDKB (3):
- LOC115974721 (cyclin-dependent kinase B2-2)
- QL07p030529
- QL07p031536

Catalytic component CDKC (1):
LOC115994782

Catalytic component CDKE (1):
QL06p045312

Catalytic component CDKF (1):
CAK1AT

Catalytic component CDKG (2):
LOC115963288, LOC115982282

Scaffolding component CKS (1):
LOC115980368

MapMan bin: Cell cycle organisation > cell cycle control > cyclin-dependent regulation > cyclin-dependent protein kinase complex
Identifier: 13.1.1.2
Parent bin: Cell cycle organisation > cell cycle control > cyclin-dependent regulation
Child terms with annotated genes: Cell cycle organisation > cell cycle control > cyclin-dependent regulation > cyclin-dependent protein kinase complex > catalytic component CDKA (2); Cell cycle organisation > cell cycle control > cyclin-dependent regulation > cyclin-dependent protein kinase complex > catalytic component CDKB (3); Cell cycle organisation > cell cycle control > cyclin-dependent regulation > cyclin-dependent protein kinase complex > catalytic component CDKC (1); Cell cycle organisation > cell cycle control > cyclin-dependent regulation > cyclin-dependent protein kinase complex > catalytic component CDKE (1); Cell cycle organisation > cell cycle control > cyclin-dependent regulation > cyclin-dependent protein kinase complex > catalytic component CDKF (1); Cell cycle organisation > cell cycle control > cyclin-dependent regulation > cyclin-dependent protein kinase complex > catalytic component CDKG (2); Cell cycle organisation > cell cycle control > cyclin-dependent regulation > cyclin-dependent protein kinase complex > scaffolding component CKS (1)
